Pathway: Citrate cycle (TCA cycle) - Pezoporus occidentalis (night parrot)
KEGG pathway pocc00020
Organism: Pezoporus occidentalis (night parrot) (Eukaryotes > Animals > Birds > Psittaciformes)
Derived from the reference map by orthology, which does not show that the pathway is active here.
Only part of this genome's gene assignments is listed here.
Class: Metabolism > Carbohydrate metabolism

[Citrate cycle, first carbon oxidation, oxaloacetate => 2-oxoglutarate (module M00010, complete in this genome)]
(1) Oxaloacetate + Acetyl-CoA <=> Citrate. Reaction R00351.
(2) Citrate <=> Isocitrate. Citrate <=> cis-Aconitate + H2O (R01325, EC 4.2.1.3). Catalysed by aconitate hydratase: ACO1 (134156434), ACO2 (134166531). Then: Isocitrate <=> cis-Aconitate + H2O (R01900, EC 4.2.1.3). Catalysed by aconitate hydratase: ACO1, ACO2. Alternatively: Citrate <=> Isocitrate (R01324, EC 4.2.1.3). Catalysed by aconitate hydratase: ACO1, ACO2.
(3) Isocitrate => 2-Oxoglutarate. Isocitrate + NADP+ <=> Oxalosuccinate + NADPH + H+ (R01899, EC 1.1.1.42). Catalysed by isocitrate dehydrogenase: IDH1 (134175153), IDH2 (134176066). Then: Oxalosuccinate <=> 2-Oxoglutarate + CO2 (R00268, EC 1.1.1.42). Catalysed by isocitrate dehydrogenase: IDH1, IDH2. Alternatively: Isocitrate + NADP+ <=> 2-Oxoglutarate + CO2 + NADPH + H+ (R00267, EC 1.1.1.42). Catalysed by isocitrate dehydrogenase: IDH1, IDH2. Alternatively: Isocitrate + NAD+ <=> 2-Oxoglutarate + CO2 + NADH + H+ (R00709, EC 1.1.1.41). Catalysed by isocitrate dehydrogenase (NAD+): IDH3A (134167228), IDH3B (134172449).

[Citrate cycle (TCA cycle, Krebs cycle) (module M00009, partly present)]
(1) Acetyl-CoA + Oxaloacetate <=> Citrate. Reaction R00351.
(2) Citrate <=> Isocitrate. Reaction R01325 (ACO1, ACO2), as in step 2 of module M00010. Then: Reaction R01900 (ACO1, ACO2), as in step 2 of module M00010. Alternatively: Reaction R01324 (ACO1, ACO2), as in step 2 of module M00010.
(3) Isocitrate => 2-Oxoglutarate. Reaction R01899 (IDH1, IDH2), as in step 3 of module M00010. Then: Reaction R00268 (IDH1, IDH2), as in step 3 of module M00010. Alternatively: Reaction R00267 (IDH1, IDH2), as in step 3 of module M00010. Alternatively: Reaction R00709 (IDH3A, IDH3B), as in step 3 of module M00010.
(4) 2-Oxoglutarate + Enzyme N6-(lipoyl)lysine => [Dihydrolipoyllysine-residue succinyltransferase] S-succinyldihydrolipoyllysine. 2-Oxoglutarate + Thiamin diphosphate <=> 3-Carboxy-1-hydroxypropyl-ThPP + CO2 (R00621, EC 1.2.4.2). Catalysed by 2-oxoglutarate dehydrogenase E1 component: OGDHL (134163716), OGDH (134173375). Then: 3-Carboxy-1-hydroxypropyl-ThPP + Enzyme N6-(lipoyl)lysine <=> [Dihydrolipoyllysine-residue succinyltransferase] S-succinyldihydrolipoyllysine + Thiamin diphosphate (R03316, EC 1.2.4.2). Catalysed by 2-oxoglutarate dehydrogenase E1 component: OGDHL, OGDH. Alternatively: 2-Oxoglutarate + Enzyme N6-(lipoyl)lysine <=> [Dihydrolipoyllysine-residue succinyltransferase] S-succinyldihydrolipoyllysine + CO2 (R01700, EC 1.2.4.2). Catalysed by 2-oxoglutarate dehydrogenase E1 component: OGDHL, OGDH.
(5) [Dihydrolipoyllysine-residue succinyltransferase] S-succinyldihydrolipoyllysine <=> Succinyl-CoA + Enzyme N6-(dihydrolipoyl)lysine. Succinyl-CoA + Enzyme N6-(dihydrolipoyl)lysine <=> CoA + [Dihydrolipoyllysine-residue succinyltransferase] S-succinyldihydrolipoyllysine (R02570, EC 2.3.1.61). Catalysed by 2-oxoglutarate dehydrogenase E2 component (dihydrolipoamide succinyltransferase): DLST (134166492).
(6) Enzyme N6-(dihydrolipoyl)lysine <=> Enzyme N6-(lipoyl)lysine. Enzyme N6-(dihydrolipoyl)lysine + NAD+ <=> Enzyme N6-(lipoyl)lysine + NADH + H+ (R07618, EC 1.8.1.4). Catalysed by dihydrolipoyl dehydrogenase: DLD (134173858).
(7) Succinyl-CoA <=> Succinate. GTP + Succinate + CoA <=> GDP + Orthophosphate + Succinyl-CoA (R00432, EC 6.2.1.4). Catalysed by succinyl-CoA synthetase alpha subunit: SUCLG1 (134166573); succinyl-CoA synthetase beta subunit: SUCLA2 (134157909), SUCLG2 (134169580). Alternatively: ITP + Succinate + CoA <=> IDP + Orthophosphate + Succinyl-CoA (R00727, EC 6.2.1.4). Catalysed by succinyl-CoA synthetase alpha subunit: SUCLG1; succinyl-CoA synthetase beta subunit: SUCLA2, SUCLG2.
(8) Succinate <=> Fumarate. Quinone + Succinate <=> Hydroquinone + Fumarate (R02164, EC 1.3.5.1). Catalysed by succinate dehydrogenase (ubiquinone) cytochrome b560 subunit: SDHC (134170859).
(9) Fumarate <=> (S)-Malate. (S)-Malate <=> Fumarate + H2O (R01082, EC 4.2.1.2). Catalysed by fumarate hydratase, class II: FH (134159731).
(10) (S)-Malate <=> Oxaloacetate. (S)-Malate + NAD+ <=> Oxaloacetate + NADH + H+ (R00342, EC 1.1.1.37). Catalysed by malate dehydrogenase: MDH2 (134161747).

[Further reactions]
  Pyruvate + Thiamin diphosphate => 2-(alpha-Hydroxyethyl)thiamine diphosphate. Pyruvate + Thiamin diphosphate <=> 2-(alpha-Hydroxyethyl)thiamine diphosphate + CO2 (R00014, EC 1.2.4.1). Catalysed by pyruvate dehydrogenase E1 component subunit beta: PDHB (134169548).
  2-(alpha-Hydroxyethyl)thiamine diphosphate + Enzyme N6-(lipoyl)lysine <=> [Dihydrolipoyllysine-residue acetyltransferase] S-acetyldihydrolipoyllysine + Thiamin diphosphate (R03270, EC 1.2.4.1). Catalysed by pyruvate dehydrogenase E1 component subunit beta: PDHB.
  [Dihydrolipoyllysine-residue acetyltransferase] S-acetyldihydrolipoyllysine <=> Acetyl-CoA + Enzyme N6-(dihydrolipoyl)lysine. Acetyl-CoA + Enzyme N6-(dihydrolipoyl)lysine <=> CoA + [Dihydrolipoyllysine-residue acetyltransferase] S-acetyldihydrolipoyllysine (R02569, EC 2.3.1.12). Catalysed by pyruvate dehydrogenase E2 component (dihydrolipoyllysine-residue acetyltransferase): DLAT (134158588).
  Acetyl-CoA + Oxaloacetate <=> Citrate. ATP + Citrate + CoA <=> ADP + Orthophosphate + Acetyl-CoA + Oxaloacetate (R00352, EC 2.3.3.8). Catalysed by ATP citrate (pro-S)-lyase: ACLY (134168209).
  Pyruvate => Oxaloacetate. ATP + Pyruvate + HCO3- <=> ADP + Orthophosphate + Oxaloacetate (R00344, EC 6.4.1.1). Catalysed by pyruvate carboxylase: PC (134170768).

[Modules complete in this genome]
  Citrate cycle, first carbon oxidation, oxaloacetate => 2-oxoglutarate (M00010)
  Gluconeogenesis, oxaloacetate => fructose-6P (M00003)
